evm.TU.supercontig_9.313 targets
Carica papaya, PlantRegMap

Method: promoter motif matches that lie in conserved elements or pass the FunTFBS conservation filter

Targets with a functional binding site (FunTFBS) (2):
evm.TU.supercontig_222.22, evm.TU.supercontig_57.34

Targets with a motif in a conserved element (57):
evm.TU.contig_28668, evm.TU.contig_29397, evm.TU.supercontig_1.104, evm.TU.supercontig_104.103, evm.TU.supercontig_104.22, evm.TU.supercontig_1052.1, evm.TU.supercontig_107.100, evm.TU.supercontig_113.25, evm.TU.supercontig_113.51, evm.TU.supercontig_113.63, evm.TU.supercontig_119.97, evm.TU.supercontig_12.66, evm.TU.supercontig_123.13, evm.TU.supercontig_125.56, evm.TU.supercontig_128.3, evm.TU.supercontig_129.32, evm.TU.supercontig_13.186, evm.TU.supercontig_14.153, evm.TU.supercontig_142.16, evm.TU.supercontig_142.58, evm.TU.supercontig_16.87, evm.TU.supercontig_161.24, evm.TU.supercontig_18.139, evm.TU.supercontig_19.114, evm.TU.supercontig_2.345,
evm.TU.supercontig_21.145, evm.TU.supercontig_26.137, evm.TU.supercontig_27.148, evm.TU.supercontig_28.62, evm.TU.supercontig_3.137, evm.TU.supercontig_30.65, evm.TU.supercontig_36.174, evm.TU.supercontig_36.175, evm.TU.supercontig_37.53, evm.TU.supercontig_41.11, evm.TU.supercontig_423.5, evm.TU.supercontig_44.135, evm.TU.supercontig_47.5, evm.TU.supercontig_47.55, evm.TU.supercontig_5.236, evm.TU.supercontig_50.78, evm.TU.supercontig_507.1, evm.TU.supercontig_520.1, evm.TU.supercontig_6.98, evm.TU.supercontig_62.11, evm.TU.supercontig_62.125, evm.TU.supercontig_64.4, evm.TU.supercontig_66.86, evm.TU.supercontig_70.83, evm.TU.supercontig_73.79,
evm.TU.supercontig_73.82, evm.TU.supercontig_78.19, evm.TU.supercontig_82.12, evm.TU.supercontig_84.31, evm.TU.supercontig_94.53, evm.TU.supercontig_970.1, evm.TU.supercontig_98.48
